Organism: Oryzias javanicus. Proteins placed by automatic annotation (unreviewed entries).

Sub-pathway: L-arginine from L-ornithine and carbamoyl phosphate
Step 2 of 3: argininosuccinate synthase (EC 6.3.4.5). Genes: OJAV_G00120710 (A0A3S2U995)
  L-citrulline + L-aspartate + ATP = 2-(N(omega)-L-arginino)succinate + AMP + diphosphate + H(+) [RHEA:10932]

Pathway: L-arginine biosynthesis (amino-acid biosynthesis) in Oryzias javanicus.
